# ECM-receptor interaction - Rissa tridactyla (black-legged kittiwake)
KEGG pathway rtd04512
Organism: Rissa tridactyla (black-legged kittiwake) (Eukaryotes > Animals > Birds > other Neoaves)
Derived from the reference map by orthology, which does not show that the pathway is active here.
Class: Environmental Information Processing > Signaling molecules and interaction

Interactions and regulation (reference wiring, genes placed by orthology)
- COL1A2 group (COL1A2, COL1A1, COL2A1, COL4A3, COL4A4, COL4A6, COL4A5, COL4A2, COL4A1, COL6A6, COL6A3, COL6A2, COL6A1, COL9A1, COL9A3, COL9A2, 128905102 [COL6A]) activates the complex of ITGB1 + ITGA1.
- LAMC1 group (LAMC1, LAMB1, LAMA1, LAMA2, LAMA3, LAMA5, LAMA4, LAMB3, LAMB4, LAMC2, LAMC3) activates the complex of ITGB1 + ITGA1.
- COL1A2 group activates the complex of ITGA2 + ITGB1.
- LAMC1 group activates the complex of ITGA2 + ITGB1.
- FN1 activates the complex of ITGA8 + ITGB1.
- VTN activates the complex of ITGA8 + ITGB1.
- TNR/TNC/128901606 [TN] activates the complex of ITGA8 + ITGB1.
- The complex of NPNT + FREM2/FREM1 + FRAS1 activates the complex of ITGA8 + ITGB1.
- VTN activates the complex of ITGAV + ITGB3.
- FN1 activates the complex of ITGAV + ITGB3.
- VWF activates the complex of ITGAV + ITGB3.
- SPP1 activates the complex of ITGAV + ITGB3.
- IBSP activates the complex of ITGAV + ITGB3.
- 128909824 [DMP1] activates the complex of ITGAV + ITGB3.
- MEPE activates the complex of ITGAV + ITGB3.
- COL1A2 group activates CD44.
- CD44 is linked to Hyaluronic acid via Hyaluronic acid.
- FN1 activates CD44.
- LAMC1 group activates CD44.
- COL1A2 group activates SDC1/SDC4.
- FN1 activates SDC1/SDC4.
- CHAD activates the complex of ITGA2 + ITGB1.
- LAMC1 group activates the complex of ITGA3 + ITGB1.
- RELN activates the complex of ITGA3 + ITGB1.
- THBS1 group (THBS1, COMP, THBS3, THBS4, THBS2) activates the complex of ITGA3 + ITGB1.
- COL1A2 group activates the complex of ITGA3 + ITGB1.
- TNR/TNC/128901606 [TN] activates the complex of ITGA9 + ITGB1.
- SPP1 activates the complex of ITGA9 + ITGB1.
- COL1A2 group activates the complex of ITGA9 + ITGB1.
- LAMC1 group activates the complex of ITGA9 + ITGB1.
- TNR/TNC/128901606 [TN] activates the complex of ITGAV + ITGB3.
- THBS1 group activates the complex of ITGAV + ITGB3.
- VTN activates the complex of ITGA2B + ITGB3.
- FN1 activates the complex of ITGA2B + ITGB3.
- VWF activates the complex of ITGA2B + ITGB3.
- THBS1 group activates the complex of ITGA2B + ITGB3.
- THBS1 group activates SDC1/SDC4.
- TNR/TNC/128901606 [TN] activates SDC1/SDC4.
- LAMC1 group activates SV2A/SV2C/SV2B.
- FN1 activates the complex of ITGA3 + ITGB1.
- FN1 activates the complex of ITGA4 + ITGB1.
- SPP1 activates the complex of ITGA4 + ITGB1.
- COL1A2 group activates the complex of ITGA10 + ITGB1.
- COL1A2 group activates the complex of ITGA11 + ITGB1.
- FN1 activates the complex of ITGAV + ITGB1.
- VTN activates the complex of ITGAV + ITGB5.
- IBSP activates the complex of ITGAV + ITGB5.
- SPP1 activates the complex of ITGAV + ITGB5.
- FN1 activates the complex of ITGB6 + ITGAV.
- THBS1 group activates CD36.
- VWF activates the complex of GP9 + GP1BB + GP1BA + GP5.
- FN1 activates ITGB1.
- LAMC1 group activates the complex of ITGA6 + ITGB1.
- SPP1 activates the complex of ITGAV + ITGB1.
- VTN activates the complex of ITGAV + ITGB1.
- TNR/TNC/128901606 [TN] activates the complex of ITGB6 + ITGAV.
- COL1A2 group activates the complex of ITGB8 + ITGAV.
- FN1 activates the complex of ITGB8 + ITGAV.
- LAMC1 group activates the complex of ITGB8 + ITGAV.
- LAMC1 group activates DAG1.
- AGRN activates DAG1.
- HSPG2 activates DAG1.
- THBS1 group activates CD47.
- LAMC1 group activates the complex of ITGA7 + ITGB1.
- FN1 activates ITGA4.
- VTN activates the complex of ITGB8 + ITGAV.
- LAMC1 group activates the complex of ITGB4 + ITGA6.
- HMMR is linked to Hyaluronic acid via Hyaluronic acid.

Genes
- VWF (128917327): von Willebrand factor [K03900]
- COMP (128900493): cartilage oligomeric matrix protein [K04659]
- THBS3 (128900847): thrombospondin-3 [K04659]
- THBS4 (128902451): thrombospondin-4 isoform X1 [K04659]
- THBS2 (128907791): thrombospondin-2 isoform X1 [K04659]
- LAMC1 (128913349): laminin, gamma 1 [K05635]
- LAMB1 (128910464): laminin, beta 1 [K05636]
- LAMA1 (128905147): laminin, alpha 1/2 [K05637]
- LAMA2 (128907979): laminin, alpha 1/2 [K05637]
- FN1 (128912526): fibronectin isoform X1 [K05717]
- ITGB1 (128904760): integrin beta-1 isoform X1 [K05719]
- COL1A2 (128906011): collagen type I alpha [K06236]
- COL1A1 (128919400): collagen type I alpha [K06236]
- COL4A3 (128911035): LOW QUALITY PROTEIN: collagen alpha-3(IV) chain [K06237]
- COL4A4 (128911038): collagen alpha-4(IV) chain [K06237]
- COL4A6 (128914735): collagen alpha-6(IV) chain [K06237]
- COL4A5 (128914736): collagen alpha-5(IV) chain [K06237]
- COL4A2 (128919102): collagen alpha-2(IV) chain isoform X1 [K06237]
- COL4A1 (128919120): collagen alpha-1(IV) chain isoform X1 [K06237]
- COL6A6 (128905101): collagen alpha-6(VI) chain [K06238]
- 128905102: LOW QUALITY PROTEIN: collagen alpha-4(VI) chain-like [K06238]
- COL6A3 (128912379): collagen alpha-3(VI) chain isoform X1 [K06238]
- COL6A2 (128912897): collagen alpha-2(VI) chain isoform X1 [K06238]
- COL6A1 (128912936): collagen alpha-1(VI) chain [K06238]
- LAMA3 (128905054): laminin, alpha 3/5 [K06240]
- LAMA5 (128916482): laminin, alpha 3/5 [K06240]
- LAMA4 (128906909): laminin, alpha 4 [K06241]
- LAMB3 (128900429): laminin, beta 3 [K06244]
- LAMB4 (128904133): laminin, beta 4 [K06245]
- LAMC2 (128913350): laminin, gamma 2 [K06246]
- LAMC3 (128917720): laminin, gamma 3 [K06247]
- CHAD (128917865): chondroadherin [K06248]
- RELN (128912572): reelin [K06249; EC 3.4.21.-]
- SPP1 (128909826): secreted phosphoprotein 1 [K06250]
- VTN (128912509): vitronectin [K06251]
- 128901606: tenascin [K06252]
- TNR (128913931): tenascin [K06252]
- TNC (128917665): tenascin [K06252]
- IBSP (128909825): integrin binding sialoprotein [K06253]
- AGRN (128918381): agrin [K06254]
- HSPG2 (128918462): LOW QUALITY PROTEIN: basement membrane-specific heparan sulfate proteoglycan core protein [K06255]
- CD44 (128908831): CD44 antigen isoform X1 [K06256]
- SDC1 (128906613): syndecan 1 [K06257]
- SV2A (128901013): MFS transporter, VNT family, synaptic vesicle glycoprotein 2 [K06258]
- SV2C (128903056): MFS transporter, VNT family, synaptic vesicle glycoprotein 2 [K06258]
- SV2B (128914879): MFS transporter, VNT family, synaptic vesicle glycoprotein 2 [K06258]
- CD36 (128918495): platelet glycoprotein 4 [K06259]
- GP5 (128910872): platelet glycoprotein V [K06260]
- GP1BA (128900627): platelet glycoprotein Ib alpha chain [K06261]
- GP1BB (128916858): platelet glycoprotein Ib beta chain [K06262]
- GP9 (128915800): platelet glycoprotein IX [K06263]
- DAG1 (128915461): dystroglycan 1 [K06265]
- CD47 (128910545): CD47 antigen (Rh-related antigen, integrin-associated signal transducer) [K06266]
- HMMR (128916066): hyaluronan-mediated motility receptor [K06267]
- ITGA2B (128919339): LOW QUALITY PROTEIN: integrin alpha-IIb [K06476]
- ITGA1 (128902252): integrin alpha-1 isoform X1 [K06480]
- ITGA2 (128903131): integrin alpha-2 [K06481]
- ITGA3 (128919347): LOW QUALITY PROTEIN: integrin alpha-3 [K06482]
- ITGA4 (128912630): integrin alpha-4 isoform X1 [K06483]
- ITGA6 (128912731): integrin alpha-6 isoform X1 [K06485]
- ITGAV (128912673): integrin alpha-V [K06487]
- ITGB3 (128919408): integrin beta-3 [K06493]
- ITGB4 (128918110): integrin beta-4 isoform X1 [K06525]
- ITGA7 (128903167): integrin alpha-7 isoform X1 [K06583]
- ITGA8 (128905365): integrin alpha 8 [K06584]
- ITGA9 (128905197): integrin alpha 9 [K06585]
- ITGA10 (128900933): integrin alpha 10 [K06586]
- ITGA11 (128914782): integrin alpha 11 [K06587]
- ITGB5 (128912875): integrin beta 5 [K06588]
- ITGB6 (128912262): integrin beta-6 [K06589]
- ITGB8 (128906090): integrin beta-8 [K06591]
- NPNT (128910351): nephronectin [K06824]
- COL9A1 (128907220): collagen type IX alpha [K08131]
- COL9A3 (128916832): collagen type IX alpha [K08131]
- COL9A2 (128918930): collagen type IX alpha [K08131]
- SDC4 (128916457): syndecan 4 [K16338]
- THBS1 (128909334): thrombospondin 1 [K16857]
- COL2A1 (128901212): collagen type II alpha [K19719]
- 128909824: dentin matrix acidic phosphoprotein 1 [K23328]
- FRAS1 (128909958): extracelluar matrix protein FRAS1 [K23379]
- FREM2 (128900567): FRAS1-related extracelluar matrix protein 1/2 [K23380]
- FREM1 (128902867): FRAS1-related extracelluar matrix protein 1/2 [K23380]
- MEPE (128909821): matrix extracellular phosphoglycoprotein [K26442]
